# Selenocompound metabolism - Myotis daubentonii (Daubenton's bat)
KEGG pathway mdt00450
Organism: Myotis daubentonii (Daubenton's bat) (Eukaryotes > Animals > Mammals > Chiroptera)
Projected from a reference pathway through KEGG orthologs, so not all of it need apply to this organism.
Class: Metabolism > Metabolism of other amino acids

Reactions:
* L-Selenocysteine => L-Alanine + Hydrogen selenide. L-Selenocysteine + Reduced acceptor <=> Hydrogen selenide + L-Alanine + Acceptor (R03599, EC 4.4.1.16). Catalysed by selenocysteine lyase: SCLY (132238403).
* Hydrogen selenide => Selenophosphoric acid. ATP + Hydrogen selenide + H2O <=> AMP + Selenophosphoric acid + Orthophosphate (R03595, EC 2.7.9.3). Catalysed by selenide, water dikinase: 132232745.
* O-Phosphoseryl-tRNA(Sec) + Selenophosphoric acid => L-Selenocysteinyl-tRNA(Sec). O-Phosphoseryl-tRNA(Sec) + Selenophosphoric acid + H2O <=> L-Selenocysteinyl-tRNA(Sec) + 2 Orthophosphate (R08224, EC 2.9.1.2). Catalysed by O-phospho-L-seryl-tRNASec:L-selenocysteinyl-tRNA synthase: SEPSECS (132220712).
* Selenate => Adenylyl selenate. ATP + Selenate <=> Diphosphate + Adenylyl selenate (R04929, EC 2.7.7.4). Catalysed by 3'-phosphoadenosine 5'-phosphosulfate synthase: 132225043.
* Se-Methyl-L-selenocysteine => Methaneselenol. Se-Methyl-L-selenocysteine + H2O <=> Pyruvate + Ammonia + Methaneselenol (R09366, EC 4.4.1.1, 4.4.1.13). Catalysed by kynurenine---oxoglutarate transaminase / cysteine-S-conjugate beta-lyase / glutamine---phenylpyruvate transaminase: KYAT1 (132212454), KYAT3 (132230838); cystathionine gamma-lyase: CTH (132230946).
* Se-Methyl-L-selenocysteine => Methylselenopyruvate. Se-Methyl-L-selenocysteine + 4-Methylthio-2-oxobutanoic acid <=> Methylselenopyruvate + L-Methionine (R09373, EC 2.6.1.-). Catalysed by kynurenine---oxoglutarate transaminase / cysteine-S-conjugate beta-lyase / glutamine---phenylpyruvate transaminase: KYAT1, KYAT3.
* L-Selenocystathionine => Selenohomocysteine. L-Selenocystathionine + H2O <=> Selenohomocysteine + Ammonia + Pyruvate (R04941, EC 4.4.1.13). Catalysed by kynurenine---oxoglutarate transaminase / cysteine-S-conjugate beta-lyase / glutamine---phenylpyruvate transaminase: KYAT1, KYAT3.
* Selenohomocysteine => L-Selenomethionine. Selenohomocysteine + 5-Methyltetrahydropteroyltri-L-glutamate <=> L-Selenomethionine + Tetrahydropteroyltri-L-glutamate (R09365, EC 2.1.1.13). Catalysed by 5-methyltetrahydrofolate--homocysteine methyltransferase: MTR (132222524).
* L-Selenomethionine => Methaneselenol. L-Selenomethionine + H2O <=> Methaneselenol + Ammonia + 2-Oxobutanoate (R04770, EC 4.4.1.1). Catalysed by cystathionine gamma-lyase: CTH.
* L-Selenomethionine => Selenomethionyl-tRNA(Met). ATP + L-Selenomethionine + tRNA(Met) <=> AMP + Diphosphate + Selenomethionyl-tRNA(Met) (R04773, EC 6.1.1.10). Catalysed by methionyl-tRNA synthetase: MARS1 (132227809), MARS2 (132238076).
* Selenite => Hydrogen selenide. Hydrogen selenide + 3 NADP+ + 3 H2O <=> Selenite + 3 NADPH + 5 H+ (R03596, EC 1.8.1.9). Catalysed by thioredoxin reductase (NADPH): TXNRD2 (132221803), TXNRD1 (132227087), TXNRD3 (132239824).
* L-Seryl-tRNA(Sec) => O-Phosphoseryl-tRNA(Sec). L-Seryl-tRNA(Sec) + ATP <=> O-Phosphoseryl-tRNA(Sec) + ADP (R08223, EC 2.7.1.164). Catalysed by O-phosphoseryl-tRNA(Sec) kinase: PSTK (132214478).
* Methylselenic acid => Methaneselenol. 2 NADPH + 2 H+ + Methylselenic acid <=> 2 NADP+ + 2 H2O + Methaneselenol (R09372, EC 1.8.1.9). Catalysed by thioredoxin reductase (NADPH): TXNRD2, TXNRD1, TXNRD3.
